Pathway: Glycerophospholipid metabolism - Amphiprion ocellaris (clown anemonefish)
KEGG pathway aoce00564
Organism: Amphiprion ocellaris (clown anemonefish) (Eukaryotes > Animals > Fishes > other Teleostei)
The steps and any description are KEGG's general ones. This genome's genes are matched to them by orthology.
Class: Metabolism > Lipid metabolism

Phosphatidylcholine (PC) biosynthesis, choline => PC (module M00090, complete in this genome)
1) Choline => Choline phosphate. ATP + Choline <=> ADP + Choline phosphate (R01021, EC 2.7.1.32). Catalysed by choline/ethanolamine kinase: chka (111569001), chkb (111583220).
2) Choline phosphate => CDP-choline. CTP + Choline phosphate <=> Diphosphate + CDP-choline (R01890, EC 2.7.7.15). Catalysed by choline-phosphate cytidylyltransferase: pcyt1bb (111573813), pcyt1aa (111576804), pcyt1ba (111587708).
3) CDP-choline => Phosphatidylcholine. CDP-choline + 1,2-Diacyl-sn-glycerol <=> CMP + Phosphatidylcholine (R01321, EC 2.7.8.2). Catalysed by diacylglycerol cholinephosphotransferase: chpt1 (111582864); choline/ethanolamine phosphotransferase: cept1b (111575997).

Phosphatidylcholine (PC) biosynthesis, PE => PC (module M00091, complete in this genome)
1) Phosphatidylethanolamine => Phosphatidyl-N-methylethanolamine. S-Adenosyl-L-methionine + Phosphatidylethanolamine <=> S-Adenosyl-L-homocysteine + Phosphatidyl-N-methylethanolamine (R02056, EC 2.1.1.17). Catalysed by phosphatidylethanolamine/phosphatidyl-N-methylethanolamine N-methyltransferase: pemt (111571614).
2) Phosphatidyl-N-methylethanolamine => Phosphatidyl-N-dimethylethanolamine. S-Adenosyl-L-methionine + Phosphatidyl-N-methylethanolamine <=> S-Adenosyl-L-homocysteine + Phosphatidyl-N-dimethylethanolamine (R03424, EC 2.1.1.71). Catalysed by phosphatidylethanolamine/phosphatidyl-N-methylethanolamine N-methyltransferase: pemt.
3) Phosphatidyl-N-dimethylethanolamine => Phosphatidylcholine. S-Adenosyl-L-methionine + Phosphatidyl-N-dimethylethanolamine <=> S-Adenosyl-L-homocysteine + Phosphatidylcholine (R01320, EC 2.1.1.71). Catalysed by phosphatidylethanolamine/phosphatidyl-N-methylethanolamine N-methyltransferase: pemt.

Phosphatidylethanolamine (PE) biosynthesis, ethanolamine => PE (module M00092, complete in this genome)
1) Ethanolamine => Ethanolamine phosphate. ATP + Ethanolamine <=> ADP + Ethanolamine phosphate (R01468, EC 2.7.1.82). Catalysed by ethanolamine kinase: etnk2 (111568416), zgc:113516 (111577806), etnk1 (111581164); choline/ethanolamine kinase: chka, chkb.
2) Ethanolamine phosphate => CDP-ethanolamine. CTP + Ethanolamine phosphate <=> Diphosphate + CDP-ethanolamine (R02038, EC 2.7.7.14). Catalysed by ethanolamine-phosphate cytidylyltransferase: 111579430, pcyt2 (111581954).
3) CDP-ethanolamine => Phosphatidylethanolamine. CDP-ethanolamine + 1,2-Diacyl-sn-glycerol <=> CMP + Phosphatidylethanolamine (R02057, EC 2.7.8.1). Catalysed by ethanolaminephosphotransferase: selenoi (111587915); choline/ethanolamine phosphotransferase: cept1b.

Phosphatidylethanolamine (PE) biosynthesis, PA => PS => PE (module M00093, partly present)
1) Phosphatidate => CDP-diacylglycerol. CTP + Phosphatidate <=> Diphosphate + CDP-diacylglycerol (R01799, EC 2.7.7.41). Catalysed by phosphatidate cytidylyltransferase: cds2 (111588231), cds1 (129349108).
2) CDP-diacylglycerol => Phosphatidylserine. Reaction R01800. No gene is listed for this step.
3) Phosphatidylserine => Phosphatidylethanolamine. Phosphatidylserine <=> Phosphatidylethanolamine + CO2 (R02055, EC 4.1.1.65). Catalysed by phosphatidylserine decarboxylase: pisd (111564355).

Further reactions
Choline => Acetylcholine. Acetyl-CoA + Choline <=> CoA + Acetylcholine (R01023, EC 2.3.1.6). Catalysed by choline O-acetyltransferase: chata (111564396), 111582227.
Acetylcholine => Choline. Acetylcholine + H2O <=> Choline + Acetate (R01026, EC 3.1.1.7). Catalysed by acetylcholinesterase: ache (111564172), 111576904.
Choline phosphate => Choline. Choline phosphate + H2O <=> Choline + Orthophosphate (R06871, EC 3.1.3.75). Catalysed by phosphoethanolamine/phosphocholine phosphatase: 111567303, phospho1 (111567379).
Phosphatidylcholine => Phosphatidate. Phosphatidylcholine + H2O <=> Phosphatidate + Choline (R01310, EC 3.1.4.4). Catalysed by phospholipase D1/2: pld1a (111569664), pld2 (111577646), pld1b (111583755); phospholipase D3/4: pld4 (111582270), pld3 (111583200).
Phosphatidate => 1,2-Diacyl-sn-glycerol. Phosphatidate + H2O <=> 1,2-Diacyl-sn-glycerol + Orthophosphate (R02239, EC 3.1.3.4). Catalysed by phospholipid phosphatase: plpp1a (111564838), plpp2a (111567714), 111569923, 111573484, plpp2b (111573563), ppap2d (111573677), plpp3 (111579214), 111587216; phosphatidate phosphatase LPIN: lpin1a (111562678), 111565884, 111569340, lpin1b (111577219), lpin2 (111579536); diacylglycerol diphosphate phosphatase / phosphatidate phosphatase: plpp5 (111573369), plpp4 (111579179).
1,2-Diacyl-sn-glycerol => Phosphatidate. ATP + 1,2-Diacyl-sn-glycerol <=> ADP + Phosphatidate (R02240, EC 2.7.1.107). Catalysed by diacylglycerol kinase (ATP): si:dkey-172j4.3 (111562805), dgkh (111568236), dgkb (111573613), dgke (111575043), dgkg (111578199), 111579043, dgkab (111579735), dgkaa (111581382), 111583319, 111583750, dgki (111585384), dgkzb (111585664).
Phosphatidylcholine => 1-Acyl-sn-glycero-3-phosphocholine. Phosphatidylcholine + H2O <=> 1-Acyl-sn-glycero-3-phosphocholine + Fatty acid (R01315, EC 3.1.1.4). Catalysed by secretory phospholipase A2: proca1 (111567505), pla2g3 (111572913), 111574313, 111574314, 111574315, 111575054, pla2g12b (111576104), pla2g10 (111576712), pla2g12a (111579352), 111580366, 111586177, 129347234; phospholipase B1, membrane-associated: plb1 (111573275), 111578341, si:dkey-177p2.18 (118470902); cytosolic phospholipase A2: pla2g4ab (111585764), 111586157, zmp:0000000629 (111586158); calcium-independent phospholipase A2: 111588208; HRAS-like suppressor 3: 111576369, 111580109, plaat1l (118470808).
1-Acyl-sn-glycero-3-phosphocholine => Phosphatidylcholine. Acyl-CoA + 1-Acyl-sn-glycero-3-phosphocholine <=> CoA + Phosphatidylcholine (R01318, EC 2.3.1.23). Catalysed by lysophosphatidylcholine acyltransferase / lyso-PAF acetyltransferase: 111566240, lpcat1 (111569839), lpcat2 (111577724); lysophospholipid acyltransferase: lpcat4 (111585532); lysophospholipid acyltransferase 5: lpcat3 (111571075).
Phosphatidylcholine => 2-Acyl-sn-glycero-3-phosphocholine. Phosphatidylcholine + H2O <=> 2-Acyl-sn-glycero-3-phosphocholine + Fatty acid (R01316, EC 3.1.1.32). Catalysed by HRAS-like suppressor 3: 111576369, 111580109, plaat1l.
Phosphatidylcholine => 1-Acyl-sn-glycero-3-phosphocholine. Phosphatidylcholine + Sterol <=> 1-Acyl-sn-glycero-3-phosphocholine + Steryl ester (R02114, EC 2.3.1.43). Catalysed by lecithin-cholesterol acyltransferase: lcat (111580988).
1-Acyl-sn-glycero-3-phosphocholine => sn-Glycero-3-phosphocholine. 1-Acyl-sn-glycero-3-phosphocholine + H2O <=> sn-Glycero-3-phosphocholine + Fatty acid (R02746, EC 3.1.1.5). Catalysed by lysophospholipase I: lypla1 (111567823); lysophospholipase III: pla2g15 (111582927); phospholipase B1, membrane-associated: plb1, 111578341, si:dkey-177p2.18; lysophospholipid hydrolase: pnpla7a (111582244), pnpla6 (111583503), pnpla7b (111587604).
sn-Glycero-3-phosphocholine => sn-Glycerol 3-phosphate + Choline. sn-Glycero-3-phosphocholine + H2O <=> Choline + sn-Glycerol 3-phosphate (R01030, EC 3.1.4.2). Catalysed by glycerophosphocholine phosphodiesterase GPCPD1: gpcpd1 (111569672); glycerophosphocholine phosphodiesterase: gdpd5b (111569193).
sn-Glycerol 3-phosphate <=> Glycerone phosphate. sn-Glycerol 3-phosphate + NAD+ <=> Glycerone phosphate + NADH + H+ (R00842, EC 1.1.1.8). Catalysed by glycerol-3-phosphate dehydrogenase (NAD+): 111567043, gpd1b (111576055), 111581789.
Glycerone phosphate => Acylglycerone phosphate. Acyl-CoA + Glycerone phosphate <=> CoA + Acylglycerone phosphate (R01013, EC 2.3.1.42). Catalysed by glyceronephosphate O-acyltransferase: gnpat (111564605).
1-Acyl-sn-glycerol 3-phosphate => Phosphatidate. Phosphatidate + CoA <=> 1-Acyl-sn-glycerol 3-phosphate + Acyl-CoA (R02241, EC 2.3.1.51). Catalysed by lysophosphatidate acyltransferase: agpat2 (111565148); lysocardiolipin and lysophospholipid acyltransferase: lclat1 (111573298); lysophospholipid acyltransferase 1/2: mboat2a (111565941), mboat2b (111570997), mboat1 (111572929); lysophosphatidic acid acyltransferase / lysophosphatidylinositol acyltransferase: agpat4 (111562969), agpat3 (111565902), 118470241; lysophosphatidiate acyltransferase: agpat5 (111581428).
sn-Glycerol 3-phosphate <=> Glycerone phosphate. sn-Glycerol 3-phosphate + FAD <=> Glycerone phosphate + FADH2 (R00848, EC 1.1.5.3). Catalysed by glycerol-3-phosphate dehydrogenase: gpd2 (111581941).
sn-Glycerol 3-phosphate => 1-Acyl-sn-glycerol 3-phosphate. sn-Glycerol 3-phosphate + Acyl-CoA <=> 1-Acyl-sn-glycerol 3-phosphate + CoA (R00851, EC 2.3.1.15). Catalysed by glycerol-3-phosphate O-acyltransferase 1/2: gpat2 (111564712), gpam (111566729); glycerol-3-phosphate O-acyltransferase 3/4: 111567683, agpat9l (111567834), gpat3 (111571149), gpat4 (111582156).
CDP-glycerol => sn-Glycerol 3-phosphate. CDP-glycerol + H2O <=> CMP + sn-Glycerol 3-phosphate (R00855, EC 3.6.1.16). Catalysed by manganese-dependent ADP-ribose/CDP-alcohol diphosphatase: adprm (111572502).
Phosphatidylcholine => Phosphatidylserine. Phosphatidylcholine + L-Serine <=> Phosphatidylserine + Choline (R07377). Catalysed by phosphatidylserine synthase 1: ptdss1b (111563762), ptdss1a (111572021).
Phosphatidylserine => 2-Acyl-sn-glycero-3-phosphoserine. Phosphatidylserine + H2O <=> 2-Acyl-sn-glycero-3-phosphoserine + Fatty acid (R04034, EC 3.1.1.111, 3.1.1.32). Catalysed by phosphatidylserine sn-1 acylhydrolase: pla1a (111570575); HRAS-like suppressor 3: 111576369, 111580109, plaat1l.
2-Acyl-sn-glycero-3-phosphocholine => sn-Glycero-3-phosphocholine. 2-Acyl-sn-glycero-3-phosphocholine + H2O <=> sn-Glycero-3-phosphocholine + Fatty acid (R02747, EC 3.1.1.5). Catalysed by lysophospholipase II: lypla2 (111563934); phospholipase B1, membrane-associated: plb1, 111578341, si:dkey-177p2.18; lysophospholipid hydrolase: pnpla7a, pnpla6, pnpla7b.
Phosphatidylethanolamine => Phosphatidate. Phosphatidylethanolamine + H2O <=> Ethanolamine + Phosphatidate (R02051, EC 3.1.4.4). Catalysed by phospholipase D1/2: pld1a, pld2, pld1b; phospholipase D3/4: pld4, pld3.
Phosphatidylethanolamine => Ethanolamine phosphate + 1,2-Diacyl-sn-glycerol. Phosphatidylethanolamine + H2O <=> 1,2-Diacyl-sn-glycerol + Ethanolamine phosphate (R02052, EC 3.1.4.62). Catalysed by sphingomyelin synthase / ceramide phosphoethanolamine synthase / phosphatidylethanolamine phospholipase C: 111562752, sgms2a (111570987), sgms1a (111588577); ceramide phosphoethanolamine synthase / phosphatidylethanolamine phospholipase C: samd8a (111574787), 111581412.
Ethanolamine phosphate => Acetaldehyde. Ethanolamine phosphate + H2O <=> Acetaldehyde + Ammonia + Orthophosphate (R00748, EC 4.2.3.2). Catalysed by ethanolamine-phosphate phospho-lyase: etnppl (111589165).
Ethanolamine phosphate => N-Methylethanolamine phosphate. S-Adenosyl-L-methionine + Ethanolamine phosphate <=> S-Adenosyl-L-homocysteine + N-Methylethanolamine phosphate (R02037, EC 2.1.1.103). Catalysed by phosphoethanolamine N-methyltransferase: pmt (111571370).
N-Methylethanolamine phosphate => Phosphodimethylethanolamine. S-Adenosyl-L-methionine + N-Methylethanolamine phosphate <=> S-Adenosyl-L-homocysteine + Phosphodimethylethanolamine (R06868, EC 2.1.1.103). Catalysed by phosphoethanolamine N-methyltransferase: pmt.
Phosphodimethylethanolamine => Choline phosphate. S-Adenosyl-L-methionine + Phosphodimethylethanolamine <=> S-Adenosyl-L-homocysteine + Choline phosphate (R06869, EC 2.1.1.103). Catalysed by phosphoethanolamine N-methyltransferase: pmt.
Ethanolamine phosphate => Ethanolamine. Ethanolamine phosphate + H2O <=> Ethanolamine + Orthophosphate (R06870, EC 3.1.3.75). Catalysed by phosphoethanolamine/phosphocholine phosphatase: 111567303, phospho1.
Phosphatidylethanolamine => 1-Acyl-sn-glycero-3-phosphoethanolamine. Phosphatidylethanolamine + H2O <=> 1-Acyl-sn-glycero-3-phosphoethanolamine + Fatty acid (R02053, EC 3.1.1.4). Catalysed by secretory phospholipase A2: proca1, pla2g3, 111574313, 111574314, 111574315, 111575054, pla2g12b, pla2g10, pla2g12a, 111580366, 111586177, 129347234; phospholipase B1, membrane-associated: plb1, 111578341, si:dkey-177p2.18; cytosolic phospholipase A2: pla2g4ab, 111586157, zmp:0000000629; calcium-independent phospholipase A2: 111588208; HRAS-like suppressor 3: 111576369, 111580109, plaat1l.
1-Acyl-sn-glycero-3-phosphoethanolamine => sn-Glycero-3-phosphoethanolamine. 1-Acyl-sn-glycero-3-phosphoethanolamine + H2O <=> Fatty acid + sn-Glycero-3-phosphoethanolamine (R03416, EC 3.1.1.5). Catalysed by lysophospholipase I: lypla1; phospholipase B1, membrane-associated: plb1, 111578341, si:dkey-177p2.18; lysophospholipid hydrolase: pnpla7a, pnpla6, pnpla7b.
sn-Glycero-3-phosphoethanolamine => Ethanolamine + sn-Glycerol 3-phosphate. sn-Glycero-3-phosphoethanolamine + H2O <=> Ethanolamine + sn-Glycerol 3-phosphate (R01470, EC 3.1.4.2). Catalysed by glycerophosphocholine phosphodiesterase GPCPD1: gpcpd1; glycerophosphocholine phosphodiesterase: gdpd5b.
1-Acyl-sn-glycero-3-phosphoethanolamine => Phosphatidylethanolamine. Phosphatidylethanolamine + CoA <=> 1-Acyl-sn-glycero-3-phosphoethanolamine + Acyl-CoA (R04480, EC 2.3.1.23). Catalysed by lysophospholipid acyltransferase: lpcat4; lysophospholipid acyltransferase 5: lpcat3; lysophospholipid acyltransferase 1/2: mboat2a, mboat2b, mboat1.
Phosphatidylethanolamine => 2-Acyl-sn-glycero-3-phosphoethanolamine. Phosphatidylethanolamine + H2O <=> 2-Acyl-sn-glycero-3-phosphoethanolamine + Fatty acid (R02054, EC 3.1.1.32). Catalysed by HRAS-like suppressor 3: 111576369, 111580109, plaat1l.
2-Acyl-sn-glycero-3-phosphoethanolamine => sn-Glycero-3-phosphoethanolamine. 2-Acyl-sn-glycero-3-phosphoethanolamine + H2O <=> Fatty acid + sn-Glycero-3-phosphoethanolamine (R03417, EC 3.1.1.5). Catalysed by lysophospholipase II: lypla2; phospholipase B1, membrane-associated: plb1, 111578341, si:dkey-177p2.18; lysophospholipid hydrolase: pnpla7a, pnpla6, pnpla7b.
Phosphatidylethanolamine => Phosphatidylserine. Phosphatidylethanolamine + L-Serine <=> Phosphatidylserine + Ethanolamine (R07376, EC 2.7.8.29). Catalysed by phosphatidylserine synthase 2: ptdss2 (111582802).
CDP-diacylglycerol => Phosphatidylglycerophosphate. CDP-diacylglycerol + sn-Glycerol 3-phosphate <=> CMP + Phosphatidylglycerophosphate (R01801, EC 2.7.8.5). Catalysed by CDP-diacylglycerol---glycerol-3-phosphate 3-phosphatidyltransferase: 111583265.
Monolysocardiolipin => Cardiolipin. Acyl-CoA + Monolysocardiolipin <=> CoA + Cardiolipin (R09037, EC 2.3.1.-). Catalysed by monolysocardiolipin acyltransferase: tafazzin (111583551); lysocardiolipin and lysophospholipid acyltransferase: lclat1.
CDP-diacylglycerol => 1-Phosphatidyl-D-myo-inositol. CDP-diacylglycerol + myo-Inositol <=> CMP + 1-Phosphatidyl-D-myo-inositol (R01802, EC 2.7.8.11). Catalysed by CDP-diacylglycerol--inositol 3-phosphatidyltransferase: cdipt (111585674).
1-Acylglycerophosphoinositol => 1-Phosphatidyl-D-myo-inositol. Acyl-CoA + 1-Acylglycerophosphoinositol <=> CoA + 1-Phosphatidyl-D-myo-inositol (R09034, EC 2.3.1.-). Catalysed by lysocardiolipin and lysophospholipid acyltransferase: lclat1; lysophospholipid acyltransferase 7: mboat7 (111569117); lysophosphatidic acid acyltransferase / lysophosphatidylinositol acyltransferase: agpat4, agpat3, 118470241.
1-Acyl-sn-glycero-3-phosphoserine => Phosphatidylserine. Acyl-CoA + 1-Acyl-sn-glycero-3-phosphoserine <=> CoA + Phosphatidylserine (R09035, EC 2.3.1.-). Catalysed by lysophospholipid acyltransferase: lpcat4; lysophospholipid acyltransferase 5: lpcat3; lysophospholipid acyltransferase 1/2: mboat2a, mboat2b, mboat1.
1-Acyl-sn-glycero-3-phosphoglycerol => Phosphatidylglycerol. Acyl-CoA + 1-Acyl-sn-glycero-3-phosphoglycerol <=> CoA + Phosphatidylglycerol (R09036, EC 2.3.1.-). Catalysed by lysophosphatidylcholine acyltransferase / lyso-PAF acetyltransferase: 111566240, lpcat1, lpcat2; lysophospholipid acyltransferase: lpcat4; lysocardiolipin and lysophospholipid acyltransferase: lclat1; lysophosphatidylglycerol acyltransferase 1: lpgat1 (111587168).

Modules complete in this genome
Phosphatidylcholine (PC) biosynthesis, choline => PC (M00090)
Phosphatidylcholine (PC) biosynthesis, PE => PC (M00091)
Phosphatidylethanolamine (PE) biosynthesis, ethanolamine => PE (M00092)
